Pathway: Porphyrin metabolism - Geotrypetes seraphini (Gaboon caecilian)
KEGG pathway gsh00860
Organism: Geotrypetes seraphini (Gaboon caecilian) (Eukaryotes > Animals > Amphibians > Gymnophiona)
The steps and any description are KEGG's general ones. This genome's genes are matched to them by orthology.
Class: Metabolism > Metabolism of cofactors and vitamins

Heme biosynthesis, animals and fungi, glycine => heme (module M00868, complete in this genome):
1. Glycine => 5-Aminolevulinate. Succinyl-CoA + Glycine <=> 5-Aminolevulinate + CoA + CO2 (R00830, EC 2.3.1.37). Catalysed by 5-aminolevulinate synthase: 117348769, ALAS1 (117351155).
2. 5-Aminolevulinate => Porphobilinogen. 2 5-Aminolevulinate <=> Porphobilinogen + 2 H2O (R00036, EC 4.2.1.24). Catalysed by porphobilinogen synthase: ALAD (117367766).
3. Porphobilinogen => Hydroxymethylbilane. 4 Porphobilinogen + H2O <=> Hydroxymethylbilane + 4 Ammonia (R00084, EC 2.5.1.61). Catalysed by hydroxymethylbilane synthase: HMBS (117347868).
4. Hydroxymethylbilane => Uroporphyrinogen III. Hydroxymethylbilane <=> Uroporphyrinogen III + H2O (R03165, EC 4.2.1.75). Catalysed by uroporphyrinogen-III synthase: UROS (117358901).
5. Uroporphyrinogen III => Coproporphyrinogen III. Uroporphyrinogen III <=> Coproporphyrinogen III + 4 CO2 (R03197, EC 4.1.1.37). Catalysed by uroporphyrinogen decarboxylase: UROD (117346814).
6. Coproporphyrinogen III => Protoporphyrinogen IX. Coproporphyrinogen III + Oxygen <=> Protoporphyrinogen IX + 2 CO2 + 2 H2O (R03220, EC 1.3.3.3). Catalysed by coproporphyrinogen III oxidase: CPOX (117359778).
7. Protoporphyrinogen IX => Protoporphyrin. Protoporphyrinogen IX + 3 Oxygen <=> Protoporphyrin + 3 Hydrogen peroxide (R03222, EC 1.3.3.4). Catalysed by protoporphyrinogen/coproporphyrinogen III oxidase: PPOX (117349834).
8. Protoporphyrin => Heme. Protoporphyrin + Fe2+ <=> Heme + 2 H+ (R00310, EC 4.98.1.1). Catalysed by protoporphyrin/coproporphyrin ferrochelatase: FECH (117355371).

Heme biosynthesis, bacteria, glutamyl-tRNA => coproporphyrin III => heme (module M00926, partly present):
1. L-Glutamyl-tRNA(Glu) => (S)-4-Amino-5-oxopentanoate. Reaction R04109. No gene is listed for this step.
2. (S)-4-Amino-5-oxopentanoate => 5-Aminolevulinate. Reaction R02272. No gene is listed for this step.
3. 5-Aminolevulinate => Porphobilinogen. Reaction R00036 (ALAD), as in step 2 of module M00868.
4. Porphobilinogen => Hydroxymethylbilane. Reaction R00084 (HMBS), as in step 3 of module M00868.
5. Hydroxymethylbilane => Uroporphyrinogen III. Reaction R03165 (UROS), as in step 4 of module M00868.
6. Uroporphyrinogen III => Coproporphyrinogen III. Reaction R03197 (UROD), as in step 5 of module M00868.
7. Coproporphyrinogen III => Coproporphyrin III. Coproporphyrinogen III + 3 Oxygen <=> Coproporphyrin III + 3 Hydrogen peroxide (R04178, EC 1.3.3.15). Catalysed by protoporphyrinogen/coproporphyrinogen III oxidase: PPOX.
8. Coproporphyrin III => Fe-coproporphyrin III. Fe-coproporphyrin III + 2 H+ <=> Coproporphyrin III + Fe2+ (R11329, EC 4.99.1.9). Catalysed by protoporphyrin/coproporphyrin ferrochelatase: FECH.
9. Fe-coproporphyrin III => Heme. Reaction R11522. No gene is listed for this step.

Further reactions:
* L-Glutamate => L-Glutamyl-tRNA(Glu). tRNA(Glu) + L-Glutamate + ATP <=> L-Glutamyl-tRNA(Glu) + Diphosphate + AMP (R05578, EC 6.1.1.17). Catalysed by glutamyl-tRNA synthetase: EARS2 (117369046); bifunctional glutamyl/prolyl-tRNA synthetase: EPRS1 (117357133).
* Cob(II)yrinate a,c diamide => Adenosyl cobyrinate a,c diamide. 2 ATP + 2 Cob(II)yrinate a,c diamide + [Reduced NADPH---hemoprotein reductase] <=> 2 Triphosphate + 2 Adenosyl cobyrinate a,c diamide + [Oxidized NADPH---hemoprotein reductase] (R12184, EC 2.5.1.17). Catalysed by cob(I)alamin adenosyltransferase: MMAB (117365001).
* Cob(I)yrinate a,c diamide => Adenosyl cobyrinate a,c diamide. Cob(I)yrinate a,c diamide + ATP <=> Adenosyl cobyrinate a,c diamide + Triphosphate (R05220, EC 2.5.1.17). Catalysed by cob(I)alamin adenosyltransferase: MMAB.
* Uroporphyrinogen I => Coproporphyrinogen I. Uroporphyrinogen I <=> Coproporphyrinogen I + 4 CO2 (R04972, EC 4.1.1.37). Catalysed by uroporphyrinogen decarboxylase: UROD.
* Heme <=> Biliverdin + Fe2+. Heme + 3 [Reduced NADPH---hemoprotein reductase] + 3 Oxygen <=> Biliverdin + CO + Fe2+ + 3 [Oxidized NADPH---hemoprotein reductase] + 3 H2O (R00311, EC 1.14.14.18). Catalysed by heme oxygenase 1: HMOX1 (117355949); heme oxygenase 2: HMOX2 (117345657).
* Fe2+ => Fe3+. Oxygen + 4 Fe2+ + 4 H+ <=> 4 Fe3+ + 2 H2O (R00078, EC 1.16.3.1). Catalysed by ferritin heavy chain: FTH1 (117352000), 117363561, 117367663, 117367664, 117368012, 117368028, 117368334, FTL (117368363), 117368366; ceruloplasmin: CP (117366458); hephaestin: HEPHL1 (117362287); frataxin: FXN (117350547).
* Biliverdin => Bilirubin. Bilirubin + NAD+ <=> Biliverdin + NADH + H+ (R02391, EC 1.3.1.24). Catalysed by biliverdin reductase: BLVRA (117353855); biliverdin reductase / flavin reductase: BLVRB (117364657).
* Bilirubin => Bilirubin beta-diglucuronide. 2 UDP-glucuronate + Bilirubin <=> 2 UDP + Bilirubin beta-diglucuronide (R02389, EC 2.4.1.17). Catalysed by glucuronosyltransferase: 117369117.
* Bilirubin beta-diglucuronide => D-Urobilinogen. Bilirubin beta-diglucuronide + 2 H2O + 3 Reduced acceptor <=> D-Urobilinogen + 2 D-Glucuronate + 3 Acceptor (R04979, EC 3.2.1.31). Catalysed by beta-glucuronidase: GUSB (117349154).
* Biliverdin => Bilirubin. Bilirubin + NADP+ <=> Biliverdin + NADPH + H+ (R02393, EC 1.3.1.24). Catalysed by biliverdin reductase: BLVRA; biliverdin reductase / flavin reductase: BLVRB.
* Heme => Cytochrome c. Cytochrome c <=> Apocytochrome c + Heme (R02480, EC 4.4.1.17). Catalysed by cytochrome c heme-lyase: HCCS (117346823).
* Heme => Heme O. Heme + H2O + trans,trans-Farnesyl diphosphate <=> Heme O + Diphosphate (R07411, EC 2.5.1.141). Catalysed by heme o synthase: COX10 (117368380).
* Heme O => Heme A. Heme O + H2O + 2 Acceptor <=> Heme A + 2 Reduced acceptor (R07412, EC 1.17.99.9). Catalysed by heme a synthase: COX15 (117359891).
* Cob(I)alamin => Cobamide coenzyme. ATP + Cob(I)alamin <=> Triphosphate + Cobamide coenzyme (R01492, EC 2.5.1.17). Catalysed by cob(I)alamin adenosyltransferase: MMAB.
* Cobinamide => Adenosyl cobinamide. ATP + Cobinamide <=> Triphosphate + Adenosyl cobinamide (R07268, EC 2.5.1.17). Catalysed by cob(I)alamin adenosyltransferase: MMAB.

Modules complete in this genome:
* Heme biosynthesis, animals and fungi, glycine => heme (M00868)
